Organism: Beta vulgaris subsp. vulgaris
Source: MapMan bin assignment (MapMan store resource 534)

Genes assigned to this bin (2):
- bv7_158240_akpj
- bv8_189840_zozg

MapMan bin: Vesicle trafficking > exocytic trafficking > secretory vesicle trafficking > membrane trafficking factor (GFS9)
Identifier: 22.4.3.1
Parent bin: Vesicle trafficking > exocytic trafficking > secretory vesicle trafficking
